Polyketide sugar unit biosynthesis - Boseongicola sp. MH-Pat-all_autometa_1-3
KEGG pathway bosg00523
Organism: Boseongicola sp. MH-Pat-all_autometa_1-3 (Prokaryotes > Bacteria > Alphaproteobacteria > Boseongicola)
Projected from a reference pathway through KEGG orthologs, so not all of it need apply to this organism.
Only part of this genome's gene assignments is listed here.
Class: Metabolism > Metabolism of terpenoids and polyketides

## dTDP-L-Rha biosynthesis, Glc-1P => dTDP-L-Rha (module M00793, complete in this genome)
Step 1: D-Glucose 1-phosphate => dTDP-glucose. dTTP + D-Glucose 1-phosphate <=> Diphosphate + dTDP-glucose (R02328, EC 2.7.7.24). Catalysed by glucose-1-phosphate thymidylyltransferase: rfbA (GKR98_09955).
Step 2: dTDP-glucose => dTDP-4-oxo-6-deoxy-D-glucose. dTDP-glucose <=> dTDP-4-oxo-6-deoxy-D-glucose + H2O (R06513, EC 4.2.1.46). Catalysed by dTDP-glucose 4,6-dehydratase: rfbB (GKR98_09945).
Step 3: dTDP-4-oxo-6-deoxy-D-glucose <=> dTDP-4-dehydro-beta-L-rhamnose (R06514, EC 5.1.3.13). Catalysed by dTDP-4-dehydrorhamnose 3,5-epimerase: rfbC (GKR98_09940).
Step 4: dTDP-4-dehydro-beta-L-rhamnose => dTDP-L-rhamnose. dTDP-L-rhamnose + NADP+ <=> dTDP-4-dehydro-beta-L-rhamnose + NADPH + H+ (R02777, EC 1.1.1.133). Catalysed by dTDP-4-dehydrorhamnose reductase: rfbD (GKR98_09950).

## Modules complete in this genome
dTDP-L-Rha biosynthesis, Glc-1P => dTDP-L-Rha (M00793)
